One subsystem of EMBL GEMs Devosia psychrophila Cr7 05, a genome-scale metabolic model of Devosia psychrophila Cr7 05: 34 reactions and 32 genes.
The model file names no subsystems; reactions are grouped by the subsystem or pathway that their identifiers have in BiGG, VMH, KEGG or MetaCyc, so a group may be only a fragment of its pathway.

1. Agmatinase, EC 3.5.3.11
   Agmatine + H2O -> Putrescine + Urea  (cytosol)
   Genes: WP_046169770.1

2. Putrescine Transaminase, EC 2.6.1.82
   2-Oxoglutarate + Putrescine -> 4-Aminobutanal + L-Glutamate  (cytosol)
   Genes: WP_046170216.1

3. Aminobutyraldehyde dehydrogenase, EC 1.2.1.3
   4-Aminobutanal + H2O + NAD+ -> 4-Aminobutanoate + 2 H+ + NADH  (cytosol)
   Genes: WP_046170975.1

4. N-acetylglutamate synthase, EC 2.3.1.1
   Acetyl-CoA + L-Glutamate -> N-Acetyl-L-glutamate + CoA + H+  (cytosol)
   Genes: WP_046169662.1

5. Acetylglutamate kinase, EC 2.7.2.8
   N-Acetyl-L-glutamate + ATP -> N-Acetyl-L-glutamyl 5-phosphate + ADP  (cytosol)
   Genes: WP_046173084.1

6. N-acetyl-g-glutamyl-phosphate reductase, EC 1.2.1.38
   N-Acetyl-L-glutamate 5-semialdehyde + NADP+ + Phosphate <-> N-Acetyl-L-glutamyl 5-phosphate + H+ + NADPH  (cytosol)
   Genes: WP_046170594.1

7. Acetylornithine transaminase, EC 2.6.1.11
   N2-Acetyl-L-ornithine + 2-Oxoglutarate <-> N-Acetyl-L-glutamate 5-semialdehyde + L-Glutamate  (cytosol)
   Genes: WP_046170813.1

8. N-acetylornithine deacetylase
   N-Acetyl-L-glutamate 5-semialdehyde + H2O -> Acetate + L-Glutamate 5-semialdehyde  (cytosol)

9. L-glutamate 5-semialdehyde dehydratase (spontaneous)
   L-Glutamate 5-semialdehyde -> 1-Pyrroline-5-carboxylate + H+ + H2O  (cytosol)
   Genes: none (spontaneous)

10. 1-pyrroline-5-carboxylate dehydrogenase, EC 1.5.1.12
   1-Pyrroline-5-carboxylate + 2 H2O + NAD+ -> L-Glutamate + H+ + NADH  (cytosol)
   Genes: WP_046172640.1

11. Glutamate 5-kinase, EC 2.7.2.11
   ATP + L-Glutamate -> ADP + L-Glutamate 5-phosphate  (cytosol)
   Genes: WP_046170562.1

12. Glutamate-5-semialdehyde dehydrogenase, EC 1.2.1.41
   L-Glutamate 5-phosphate + H+ + NADPH -> L-Glutamate 5-semialdehyde + NADP+ + Phosphate  (cytosol)
   Genes: WP_046170563.1

13. 2-keto-4-methylthiobutyrate transamination, EC 2.6.1.5, 2.6.1.57
   L-Glutamate + 2-keto-4-methylthiobutyrate -> 2-Oxoglutarate + L-Methionine  (cytosol)
   Genes: WP_046171463.1

14. Ornithine transaminase, EC 2.6.1.13
   2-Oxoglutarate + Ornithine -> L-Glutamate + L-Glutamate 5-semialdehyde  (cytosol)
   Genes: WP_046170216.1

15. Pyrroline-5-carboxylate reductase, EC 1.5.1.2
   1-Pyrroline-5-carboxylate + 2 H+ + NADPH -> NADP+ + L-Proline  (cytosol)
   Genes: WP_046169935.1

16. Proline dehydrogenase, EC 1.5.99.8
   FAD + L-Proline -> 1-Pyrroline-5-carboxylate + FADH2 + H+  (cytosol)
   Genes: WP_046172640.1

17. Pyrroline-5-carboxylate reductase(nadh), EC 1.5.99.8
   1-Pyrroline-5-carboxylate + 2 H+ + NADH -> NAD+ + L-Proline  (cytosol)
   Genes: WP_046169935.1

18. Aminopeptidase (pro-gly)
   H2O + L-Prolinylglycine -> Glycine + L-Proline  (cytosol)
   Genes: WP_046169319.1 or WP_046170075.1 or WP_046170298.1 or WP_046170851.1

19. Carbamoyl-phosphate synthase (glutamine-hydrolysing), EC 6.3.5.5
   2 ATP + L-Glutamine + H2O + Bicarbonate -> 2 ADP + Carbamoyl phosphate + L-Glutamate + 2 H+ + Phosphate  (cytosol)
   Genes: WP_046169939.1 or WP_046172773.1 or (WP_046169939.1 and WP_046172773.1)

20. Ornithine carbamoyltransferase, EC 2.1.3.3
   Carbamoyl phosphate + Ornithine <-> L-Citrulline + H+ + Phosphate  (cytosol)
   Genes: WP_046170812.1 or WP_046171274.1

21. Argininosuccinate synthase, EC 6.3.4.5
   L-Aspartate + ATP + L-Citrulline -> AMP + N(omega)-(L-Arginino)succinate + H+ + Diphosphate  (cytosol)
   Genes: WP_046172439.1

22. Argininosuccinate lyase, EC 4.3.2.1
   N(omega)-(L-Arginino)succinate <-> L-Arginine + Fumarate  (cytosol)
   Genes: WP_046171402.1 or WP_046171480.1

23. L Arginine pyruvate transaminase, EC 2.6.1.84
   L-Arginine + Pyruvate <-> L-Alanine + 2-Oxoarginine  (cytosol)
   Genes: WP_046172791.1

24. Oxoarginine decarboxylase, EC 4.1.1.75
   H+ + 2-Oxoarginine -> CO2 + 4-Guanidinobutanal  (cytosol)

25. 4 Guanidinobutanoate, EC 1.2.1.54
   H2O + NAD+ + 4-Guanidinobutanal -> 2 H+ + NADH + 4 Guanidinobutanoate  (cytosol)
   Genes: WP_046170050.1

26. 4-Guanidinobutanoate amidinohydrolase, EC 3.5.3.7
   H2O + 4 Guanidinobutanoate -> 4-Aminobutanoate + Urea  (cytosol)

27. Gamma-hydroxybutyrate dehydrogenase (NADH), EC 1.1.1.61
   H+ + NADH + Succinic semialdehyde <-> Gamma-hydroxybutyrate + NAD+  (cytosol)
   Genes: WP_082102280.1

28. 5-methylthioribose kinase, EC 2.7.1.100
   5-Methylthio-D-ribose + ATP -> ADP + H+ + 5-Methylthio-5-deoxy-D-ribose 1-phosphate  (cytosol)
   Genes: WP_046171829.1

29. 5-methylthioribose-1-phosphate isomerase, EC 5.3.1.23
   5-Methylthio-5-deoxy-D-ribose 1-phosphate <-> 5-Methylthio-5-deoxy-D-ribulose 1-phosphate  (cytosol)
   Genes: WP_046171829.1 or WP_046171830.1

30. 5-Methylthio-5-deoxy-D-ribulose 1-phosphate dehydratase, EC 4.2.1.109
   5-Methylthio-5-deoxy-D-ribulose 1-phosphate -> H2O + 2,3-diketo-5-methylthio-1-phosphopentane  (cytosol)

31. 2,3-diketo-5-methylthio-1-phosphopentane degradation reaction
   H2O + O2 + 2,3-diketo-5-methylthio-1-phosphopentane -> Formate + 2 H+ + Phosphate + 2-keto-4-methylthiobutyrate  (cytosol)

32. Ornithine Decarboxylase, EC 4.1.1.17
   H+ + Ornithine -> CO2 + Putrescine  (cytosol)
   Genes: WP_052953020.1

33. Succinate-semialdehyde dehydrogenase (NAD), EC 1.2.1.24
   H2O + NAD+ + Succinic semialdehyde -> 2 H+ + NADH + Succinate  (cytosol)
   Genes: WP_046170818.1 or WP_046172674.1 or WP_082102280.1

34. Succinate-semialdehyde dehydrogenase (NADP), EC 1.2.1.79
   H2O + NADP+ + Succinic semialdehyde -> 2 H+ + NADPH + Succinate  (cytosol)
   Genes: WP_046170818.1 or WP_046171721.1 or WP_046172674.1

Subsystem: Arginine and proline metabolism